Organism: Thermosynechococcus sichuanensis E542. Proteins placed by automatic annotation (unreviewed entries).

Sub-pathway: (S)-tetrahydrodipicolinate from L-aspartate
Step 1 of 4: aspartate kinase (EC 2.7.2.4). Genes: D3A95_10900 (A0A3B7MFP9)
  L-aspartate + ATP = 4-phospho-L-aspartate + ADP [RHEA:23776]
Step 2 of 4: aspartate-semialdehyde dehydrogenase (EC 1.2.1.11). Genes: asd (D3A95_09650, A0A3B7MK41)
  L-aspartate 4-semialdehyde + phosphate + NADP(+) = 4-phospho-L-aspartate + NADPH + H(+) [RHEA:24284]
Step 3 of 4: 4-hydroxy-tetrahydrodipicolinate synthase (EC 4.3.3.7). Genes: dapA (D3A95_03435, A0A3B7MDX6)
  L-aspartate 4-semialdehyde + pyruvate = (2S,4S)-4-hydroxy-2,3,4,5-tetrahydrodipicolinate + H2O + H(+) [RHEA:34171]
Step 4 of 4: 4-hydroxy-tetrahydrodipicolinate reductase (EC 1.17.1.8). Genes: dapB (D3A95_02890, A0A3B7MJW8)
  (S)-2,3,4,5-tetrahydrodipicolinate + NADP(+) + H2O = (2S,4S)-4-hydroxy-2,3,4,5-tetrahydrodipicolinate + NADPH + H(+) [RHEA:35331]
  (S)-2,3,4,5-tetrahydrodipicolinate + NAD(+) + H2O = (2S,4S)-4-hydroxy-2,3,4,5-tetrahydrodipicolinate + NADH + H(+) [RHEA:35323]

Sub-pathway: LL-2,6-diaminopimelate from (S)-tetrahydrodipicolinate (aminotransferase route)
Step 1 of 1: LL-diaminopimelate aminotransferase (EC 2.6.1.83). Genes: dapL (D3A95_08080, A0A3B7MBT5)
  (2S,6S)-2,6-diaminopimelate + 2-oxoglutarate = (S)-2,3,4,5-tetrahydrodipicolinate + L-glutamate + H2O + H(+) [RHEA:23988]

Sub-pathway: DL-2,6-diaminopimelate from LL-2,6-diaminopimelate
Step 1 of 1: diaminopimelate epimerase (EC 5.1.1.7). Genes: dapF (D3A95_07905, A0A3B7MBR3)
  (2S,6S)-2,6-diaminopimelate = meso-2,6-diaminopimelate [RHEA:15393]

Sub-pathway: L-lysine from DL-2,6-diaminopimelate
Step 1 of 1: diaminopimelate decarboxylase (EC 4.1.1.20). Genes: lysA (D3A95_10300, A0A7D6IYR0)
  meso-2,6-diaminopimelate + H(+) = L-lysine + CO2 [RHEA:15101]

Pathway: L-lysine biosynthesis via DAP pathway (amino-acid biosynthesis) in Thermosynechococcus sichuanensis E542.
